Regulon: Medtr2g034650 targets
Species: Medicago truncatula
Database: PlantRegMap
Method: promoter scan with the factor's binding motif, no further support

Genes with the motif in their promoter (917):
Medtr1854s0010, Medtr4g028080, Medtr8g017060, Medtr1346s0010, Medtr2g039510, Medtr1g087380, Medtr2g082730, Medtr0663s0040, Medtr8g100030, Medtr6g025680, Medtr0089s0070, Medtr1g103700, Medtr7g082537, Medtr0029s0020, Medtr0840s0020, Medtr5g075980, Medtr2g103160, Medtr4g075060, Medtr2g020360, Medtr1g101130, Medtr6g466430, Medtr1g009680, Medtr4g022800, Medtr4g026570, Medtr1g069115,
Medtr4g092565, Medtr1g027460, Medtr1g471070, Medtr0681s0020, Medtr3g101680, Medtr5g075110, Medtr4g006840, Medtr1253s0010, Medtr8g069250, Medtr2g029830, Medtr5g053900, Medtr1277s0010, Medtr8g011890, Medtr5g042010, Medtr4g123670, Medtr2g022530, Medtr6g092533, Medtr4g069760, Medtr3g074670, Medtr7g014570, Medtr5g078510, Medtr6g013245, Medtr4g029040, Medtr7g113402, Medtr8g088440,
Medtr7g096570, Medtr4g037710, Medtr7g028815, Medtr3g036200, Medtr5g058300, Medtr1g070100, Medtr6g048560, Medtr5g040190, Medtr1g013790, Medtr5g037890, Medtr1g033890, Medtr2g059900, Medtr2g096150, Medtr5g043790, Medtr5g012990, Medtr1229s0010, Medtr1685s0010, Medtr5g038430, Medtr7g066220, Medtr2g090690, Medtr7g018110, Medtr2g095430, Medtr2g016200, Medtr3g106930, Medtr1g030265,
Medtr2g098960, Medtr2g026130, Medtr8g442840, Medtr5g072475, Medtr4g027400, Medtr1g063340, Medtr6g071945, Medtr1g110150, Medtr1g111270, Medtr4g043765, Medtr1579s0020, Medtr0119s0010, Medtr4g109010, Medtr8g465870, Medtr4g134430, Medtr4g077947, Medtr4g094248, Medtr6g464470, Medtr3g007310, Medtr5g079715, Medtr5g098140, Medtr3g013500, Medtr1g016930, Medtr4g005170, Medtr8g043970,
Medtr6g015785, Medtr4g122520, Medtr4g093840, Medtr5g079230, Medtr1g088180, Medtr2g035310, Medtr4g031785, Medtr1g096140, Medtr3g098170, Medtr5g014210, Medtr2g011170, Medtr0013s0400, Medtr3g015377, Medtr3g040420, Medtr5g019810, Medtr6g060410, Medtr8g012930, Medtr5g090590, Medtr6g093240, Medtr6g004730, Medtr3g464000, Medtr6g079450, Medtr3g062390, Medtr5g010770, Medtr7g015280,
Medtr1866s0010, Medtr2025s0010, Medtr4g088620, Medtr3g110600, Medtr7g035370, Medtr3g061340, Medtr6g073540, Medtr7g114990, Medtr1g041300, Medtr6g017175, Medtr2g083850, Medtr7g050450, Medtr0002s0070, Medtr4g045800, Medtr1g083260, Medtr8g013095, Medtr2g010120, Medtr6g080710, Medtr7g108330, Medtr4g102250, Medtr5g066650, Medtr1529s0010, Medtr7g021030, Medtr1g052925, Medtr7g059395,
Medtr7g017090, Medtr8g009720, Medtr4g097460, Medtr1347s0010, Medtr0014s0180, Medtr3g096270, Medtr4g080920, Medtr5g017510, Medtr1g026310, Medtr0044s0250, Medtr0325s0020, Medtr1g052700, Medtr1g016000, Medtr3g070400, Medtr2g059630, Medtr1887s0010, Medtr3g088480, Medtr4g014130, Medtr4g094292, Medtr8g065645, Medtr1313s0020, Medtr5g048290, Medtr3g111600, Medtr2g073190, Medtr3g436150,
Medtr0981s0010, Medtr0268s0020, Medtr6g091730, Medtr7g113050, Medtr1534s0010, Medtr3g448400, Medtr4g078730, Medtr4g115610, Medtr7g072210, Medtr3g055010, Medtr6g084060, Medtr2g079820, Medtr1g007450, Medtr0806s0010, Medtr4g101925, Medtr3g464020, Medtr7g451750, Medtr6g079650, Medtr5g030940, Medtr5g089330, Medtr7g056417, Medtr6g033910, Medtr5g009830, Medtr0230s0010, Medtr1761s0010,
Medtr6g027540, Medtr1g079250, Medtr4g053360, Medtr0082s0140, Medtr1g082670, Medtr4g094610, Medtr2g435540, Medtr2g082665, Medtr8g103320, Medtr5g013070, Medtr4g132980, Medtr3g011350, Medtr8g089965, Medtr1279s0010, Medtr3g057050, Medtr1621s0020, Medtr0353s0010, Medtr8g036205, Medtr0550s0010, Medtr8g015900, Medtr1g089370, Medtr6g048310, Medtr3g022750, Medtr7g105950, Medtr3g083300,
Medtr2g086190, Medtr3g067785, Medtr5g093750, Medtr4g063975, Medtr5g095270, Medtr7g074190, Medtr1g103550, Medtr1g026240, Medtr8g465970, Medtr1988s0010, Medtr2g102150, Medtr1116s0020, Medtr3g040430, Medtr4g054965, Medtr1g056470, Medtr1523s0010, Medtr1553s0010, Medtr7g021040, Medtr1g016990, Medtr2g099430, Medtr6g045057, Medtr4g015890, Medtr6g024205, Medtr7g034260, Medtr5g037120,
Medtr1g043340, Medtr4g013320, Medtr2g043810, Medtr2g436470, Medtr4g116890, Medtr1545s0020, Medtr5g004970, Medtr3g030040, Medtr4g031500, Medtr4g086370, Medtr3g033110, Medtr4g040010, Medtr2g085300, Medtr3g436750, Medtr2g058670, Medtr0433s0010, Medtr7g019230, Medtr2g012990, Medtr5g087660, Medtr1g100727, Medtr7g076000, Medtr0803s0010, Medtr5g085100, Medtr0616s0030, Medtr6g076030,
Medtr2g022120, Medtr3g060260, Medtr6g015150, Medtr3g117970, Medtr3g024150, Medtr1g054545, Medtr7g063950, Medtr8g009322, Medtr7g101050, Medtr8g094580, Medtr8g089260, Medtr5g008620, Medtr8g007510, Medtr2g018660, Medtr5g084810, Medtr1218s0010, Medtr1g109170, Medtr4g021835, Medtr5g019750, Medtr3g051570, Medtr7g105010, Medtr5g067170, Medtr1g096890, Medtr8g100125, Medtr2g039903,
Medtr6g053740, Medtr7g105430, Medtr7g407030, Medtr7g039720, Medtr2g097520, Medtr8g445130, Medtr2g021242, Medtr7g068700, Medtr1062s0010, Medtr3g463810, Medtr2g029270, Medtr3g083770, Medtr3g087860, Medtr7g061018, Medtr5g062750, Medtr3g032660, Medtr7g082570, Medtr3g464310, Medtr1g066460, Medtr2g438330, Medtr6g088610, Medtr4g053880, Medtr3g108490, Medtr6g018930, Medtr4g079650,
Medtr2g034140, Medtr4g116210, Medtr5g013900, Medtr3g077750, Medtr2g073240, Medtr5g080545, Medtr3g029610, Medtr1g015860, Medtr2g087445, Medtr1g038960, Medtr7g077270, Medtr0021s0270, Medtr1g056560, Medtr0074s0060, Medtr1g075060, Medtr1943s0010, Medtr5g014410, Medtr1576s0010, Medtr8g006455, Medtr0200s0010, Medtr1196s0010, Medtr4g065220, Medtr8g465110, Medtr2g065338, Medtr1690s0010,
Medtr5g096010, Medtr3g060650, Medtr7g109290, Medtr3g096340, Medtr8g089500, Medtr0475s0030, Medtr5g041320, Medtr4g109650, Medtr5g040690, Medtr3g094300, Medtr5g024920, Medtr5g009780, Medtr0014s0250, Medtr4g036580, Medtr0127s0040, Medtr7g051400, Medtr1498s0010, Medtr0095s0100, Medtr3g081530, Medtr1g094730, Medtr3g093185, Medtr3g014480, Medtr5g066280, Medtr8g066460, Medtr2g102960,
Medtr2g009960, Medtr2g014500, Medtr4g082325, Medtr1718s0010, Medtr6g086240, Medtr0017s0240, Medtr7g025150, Medtr3g051530, Medtr7g016600, Medtr3g027530, Medtr6g015630, Medtr1g083490, Medtr5g032920, Medtr6g072320, Medtr1599s0020, Medtr5g089280, Medtr7g091010, Medtr2g090950, Medtr0134s0060, Medtr5g024750, Medtr5g030520, Medtr7g055617, Medtr1329s0010, Medtr6g036390, Medtr3g034660,
Medtr8g062710, Medtr4g027215, Medtr4g023580, Medtr0723s0010, Medtr4g114290, Medtr1g011250, Medtr7g080450, Medtr4g022330, Medtr8g094940, Medtr7g100260, Medtr3g072570, Medtr7g070870, Medtr4g111860, Medtr2g044740, Medtr4g102330, Medtr8g041270, Medtr5g016630, Medtr1g111260, Medtr7g080000, Medtr3g013570, Medtr3g031970, Medtr2000s0010, Medtr8g102030, Medtr4g103630, Medtr1g037280,
Medtr3g028450, Medtr7g106040, Medtr8g009710, Medtr4g063620, Medtr4g092140, Medtr6g083080, Medtr6g453030, Medtr7g081725, Medtr1693s0010, Medtr3g098310, Medtr1g077280, Medtr5g080295, Medtr7g105700, Medtr3g102980, Medtr1g064540, Medtr7g046515, Medtr1g083500, Medtr7g086010, Medtr0015s0020, Medtr5g008690, Medtr5g022450, Medtr8g096570, Medtr2g058580, Medtr2g105040, Medtr4g126070,
Medtr4g107330, Medtr7g016010, Medtr5g025420, Medtr0134s0020, Medtr5g010930, Medtr4g036915, Medtr4g045713, Medtr1286s0010, Medtr1g062930, Medtr2g059680, Medtr1g107475, Medtr4g077700, Medtr6g018315, Medtr8g080930, Medtr4g046090, Medtr1271s0010, Medtr1g013760, Medtr1205s0010, Medtr2g025830, Medtr6g072470, Medtr7g117455, Medtr7g019160, Medtr0840s0010, Medtr1314s0010, Medtr2g095180,
Medtr5g009920, Medtr0787s0010, Medtr1g070490, Medtr2g063720, Medtr2g022540, Medtr1g083470, Medtr4g014960, Medtr3g011210, Medtr1009s0010, Medtr1101s0010, Medtr4g132880, Medtr1g088375, Medtr5g064120, Medtr4g029030, Medtr6g011240, Medtr2g049305, Medtr2g014790, Medtr0663s0030, Medtr2g082195, Medtr7g113400, Medtr3g083660, Medtr3g020750, Medtr2g067150, Medtr6g452880, Medtr2g011730,
Medtr3g006730, Medtr3g026893, Medtr3g464170, Medtr0968s0020, Medtr8g095180, Medtr7g005500, Medtr0745s0010, Medtr7g017690, Medtr2152s0010, Medtr3g448430, Medtr7g077620, Medtr8g101930, Medtr6g092390, Medtr7g028448, Medtr6g015975, Medtr7g056820, Medtr8g077110, Medtr6g060050, Medtr2g041100, Medtr8g028475, Medtr8g023830, Medtr8g104810, Medtr2g089915, Medtr1g104740, Medtr3g467390,
Medtr4g057850, Medtr1g098790, Medtr4g005090, Medtr6g016670, Medtr2g080090, Medtr7g106030, Medtr2g081080, Medtr6g033815, Medtr3g065180, Medtr5g038060, Medtr2g007170, Medtr1g100375, Medtr2g040600, Medtr8g041910, Medtr3g071460, Medtr8g063320, Medtr1g054355, Medtr3g117530, Medtr6g016850, Medtr7g066790, Medtr0629s0020, Medtr6g033760, Medtr1592s0010, Medtr2g008170, Medtr4g031410,
Medtr1g032290, Medtr2g066940, Medtr7g111450, Medtr7g063040, Medtr4g052370, Medtr6g093150, Medtr8g014600, Medtr2g060030, Medtr6g082970, Medtr1040s0010, Medtr3g106060, Medtr8g104310, Medtr7g075810, Medtr0803s0020, Medtr2149s0010, Medtr5g005030, Medtr8g069277, Medtr8g079540, Medtr8g466280, Medtr8g013035, Medtr3g083230, Medtr2g015340, Medtr5g024180, Medtr4g031755, Medtr0004s0260,
Medtr4g019840, Medtr7g034110, Medtr2g091275, Medtr0095s0180, Medtr8g044820, Medtr3g011355, Medtr8g468820, Medtr2g104520, Medtr7g065205, Medtr3g014540, Medtr4g120900, Medtr1g026100, Medtr1g108340, Medtr7g108490, Medtr5g084823, Medtr7g080380, Medtr5g088340, Medtr8g073130, Medtr5g010040, Medtr0095s0040, Medtr7g010860, Medtr5g091950, Medtr1g114700, Medtr1280s0010, Medtr3g054150,
Medtr3g100570, Medtr5g040670, Medtr7g051450, Medtr4g082860, Medtr6g088385, Medtr7g096850, Medtr7g066430, Medtr0602s0020, Medtr0878s0020, Medtr4g129440, Medtr5g066000, Medtr5g009410, Medtr5g007570, Medtr0994s0010, Medtr0712s0010, Medtr6g055845, Medtr4g082340, Medtr2g101480, Medtr4g061010, Medtr8g067690, Medtr6g464700, Medtr4g009055, Medtr5g072040, Medtr1995s0010, Medtr1g108770,
Medtr2g034640, Medtr5g035370, Medtr4g118630, Medtr6g023950, Medtr8g006815, Medtr8g039400, Medtr2g096590, Medtr4g036435, Medtr5g077900, Medtr8g085430, Medtr8g080000, Medtr2g090175, Medtr2g010960, Medtr0143s0050, Medtr3g063490, Medtr7g081170, Medtr2g072850, Medtr6g024075, Medtr4g087240, Medtr3g094740, Medtr4g071900, Medtr1727s0010, Medtr4g435298, Medtr7g038710, Medtr4g048370,
Medtr3g101040, Medtr1g106885, Medtr1g021680, Medtr2g049420, Medtr6g016595, Medtr6g024400, Medtr2g080080, Medtr6g039440, Medtr0095s0110, Medtr4g005850, Medtr8g089850, Medtr2114s0010, Medtr8g467420, Medtr5g094510, Medtr3g092270, Medtr1g103600, Medtr4g114120, Medtr3g072850, Medtr2g010430, Medtr1680s0010, Medtr2g088310, Medtr6g011390, Medtr1g069735, Medtr2g099040, Medtr8g094980,
Medtr3g449620, Medtr8g015860, Medtr3g118440, Medtr5g069870, Medtr1g030060, Medtr8g063820, Medtr3g108270, Medtr1g109390, Medtr2g032720, Medtr6g038330, Medtr5g019870, Medtr7g022590, Medtr8g089895, Medtr8g063810, Medtr7g078835, Medtr3g005140, Medtr5g032940, Medtr4g011280, Medtr5g093890, Medtr1g090630, Medtr0119s0020, Medtr5g077245, Medtr8g075410, Medtr7g026215, Medtr8g040220,
Medtr1g108530, Medtr8g105030, Medtr1728s0010, Medtr1g028950, Medtr6g461910, Medtr7g461350, Medtr7g105710, Medtr5g017110, Medtr8g038620, Medtr5g008655, Medtr1g013320, Medtr0644s0020, Medtr5g095660, Medtr2g083690, Medtr0055s0030, Medtr1g066910, Medtr5g084950, Medtr6g026800, Medtr3g096920, Medtr6g093140, Medtr7g065100, Medtr3g449540, Medtr3g092630, Medtr1g018515, Medtr8g019115,
Medtr8g075510, Medtr8g062333, Medtr8g494240, Medtr0644s0030, Medtr6g078490, Medtr5g044050, Medtr8g106950, Medtr4g013315, Medtr3g080700, Medtr8g068340, Medtr8g027540, Medtr8g442370, Medtr3g064500, Medtr4g058540, Medtr4g078510, Medtr7g016790, Medtr3g100120, Medtr7g030040, Medtr6g092940, Medtr1g047160, Medtr1065s0010, Medtr7g111220, Medtr5g073830, Medtr1516s0010, Medtr1g032620,
Medtr6g007887, Medtr3g023500, Medtr4g123810, Medtr6g045277, Medtr2g104340, Medtr6g043810, Medtr2g047845, Medtr1g094930, Medtr1g021250, Medtr5g029640, Medtr6g088845, Medtr8g073890, Medtr4g101930, Medtr5g094620, Medtr0027s0180, Medtr1676s0010, Medtr7g026780, Medtr0094s0100, Medtr5g034290, Medtr7g013850, Medtr2g099140, Medtr5g008540, Medtr7g080480, Medtr1g086095, Medtr4g097940,
Medtr2129s0010, Medtr7g093213, Medtr6g082720, Medtr3g463590, Medtr6g033095, Medtr6g036520, Medtr1g009200, Medtr3g014570, Medtr3g008470, Medtr1g031540, Medtr1g098810, Medtr8g089200, Medtr8g012935, Medtr1g090970, Medtr3g075100, Medtr2g089815, Medtr6g039190, Medtr1g086480, Medtr1g090943, Medtr2g066740, Medtr7g096870, Medtr4g090510, Medtr7g089090, Medtr3g448820, Medtr7g091630,
Medtr1g011800, Medtr2057s0010, Medtr6g079440, Medtr8g031190, Medtr1g080000, Medtr5g014820, Medtr3g055080, Medtr7g059525, Medtr0891s0010, Medtr6g086805, Medtr6g065615, Medtr2g089925, Medtr3g112450, Medtr1g032700, Medtr2g043540, Medtr2g031350, Medtr5g022650, Medtr6g088950, Medtr8g020915, Medtr1g026430, Medtr4g023710, Medtr3g062400, Medtr5g040170, Medtr5g081040, Medtr8g465650,
Medtr4g032905, Medtr1232s0010, Medtr8g073880, Medtr2064s0010, Medtr5g060015, Medtr3g097060, Medtr1g022265, Medtr4g134370, Medtr4g415340, Medtr3g113220, Medtr7g028970, Medtr1324s0010, Medtr1g069460, Medtr8g064760, Medtr3g041730, Medtr6g068960, Medtr2g075870, Medtr3g053400, Medtr2g101350, Medtr0172s0010, Medtr2166s0010, Medtr4g076870, Medtr3g065675, Medtr2g078790, Medtr1586s0010,
Medtr6g069510, Medtr2g039780, Medtr7g108070, Medtr3g111190, Medtr7g047550, Medtr6g006700, Medtr3g108690, Medtr0097s0060, Medtr1307s0010, Medtr7g056823, Medtr7g070010, Medtr6g016945, Medtr7g088510, Medtr7g104490, Medtr2g010880, Medtr2g076240, Medtr0701s0010, Medtr5g005180, Medtr6g051405, Medtr1g027360, Medtr8g074940, Medtr7g019240, Medtr5g008650, Medtr7g093000, Medtr0943s0010,
Medtr5g093940, Medtr5g067690, Medtr6g053360, Medtr1g041225, Medtr4g007700, Medtr4g121570, Medtr3g026875, Medtr3g018960, Medtr4g009900, Medtr3g451840, Medtr2g023830, Medtr5g083270, Medtr7g033445, Medtr2g048415, Medtr3g062230, Medtr4g022610, Medtr1g045930, Medtr2g014510, Medtr3g095130, Medtr2g008520, Medtr1024s0010, Medtr2g086110, Medtr7g050415, Medtr8g076420, Medtr0777s0020,
Medtr8g098755, Medtr7g076210, Medtr4g094725, Medtr2g020500, Medtr1313s0010, Medtr0076s0020, Medtr3g100690, Medtr3g465580, Medtr4g077950, Medtr3g083410, Medtr7g068350, Medtr1489s0010, Medtr6g025320, Medtr2g028460, Medtr2g099760, Medtr1305s0020, Medtr6g052730
